Fatty acid biosynthesis in Iodidimonas nitroreducens

Class: Lipid metabolism. Proteins placed by automatic annotation (unreviewed entries).

Member: enoyl-[acyl-carrier-protein] reductase (NADH) (EC 1.3.1.9). Genes: fabI-2 (JCM17846_13520, A0A5A7N8E9)
  a 2,3-saturated acyl-[ACP] + NAD(+) = a (2E)-enoyl-[ACP] + NADH + H(+) [RHEA:10240]
Member: beta-ketoacyl-[acyl-carrier-protein] synthase III (EC 2.3.1.180). Genes: fabH (JCM17846_22830, A0A5A7N8D6)
  malonyl-[ACP] + acetyl-CoA + H(+) = 3-oxobutanoyl-[ACP] + CO2 + CoA [RHEA:12080]
Member: 3-oxoacyl-[acyl-carrier-protein] reductase (EC 1.1.1.100). Genes: JCM17846_05590 (A0A5A7N4F0)
  a (3R)-hydroxyacyl-[ACP] + NADP(+) = a 3-oxoacyl-[ACP] + NADPH + H(+) [RHEA:17397]
Other members. Genes: acpP (JCM17846_05600, A0A5A7N419), accB (JCM17846_07950, A0A5A7N4A3)
